Terpenoid backbone biosynthesis - Zootoca vivipara (common lizard)
KEGG pathway zvi00900
Organism: Zootoca vivipara (common lizard) (Eukaryotes > Animals > Reptiles > Squamata)
Derived from the reference map by orthology, which does not show that the pathway is active here.
Class: Metabolism > Metabolism of terpenoids and polyketides

Terpenoids, also known as isoprenoids, are a large class of natural products consisting of isoprene (C5) units. There are two biosynthetic pathways, the mevalonate pathway and the non-mevalonate pathway or the MEP/DOXP pathway, for the terpenoid building blocks: isopentenyl diphosphate (IPP) and dimethylallyl diphosphate (DMAPP). The action of prenyltransferases then generates higher-order building blocks: geranyl diphosphate (GPP), farsenyl diphosphate (FPP), and geranylgeranyl diphosphate (GGPP), which are the precursors of monoterpenoids (C10), sesquiterpenoids (C15), and diterpenoids (C20), respectively. Condensation of these building blocks gives rise to the precursors of sterols (C30) and carotenoids (C40). The MEP/DOXP pathway is absent in higher animals and fungi, but in green plants the MEP/DOXP and mevalonate pathways co-exist in separate cellular compartments. The MEP/DOXP pathway, operating in the plastids, is responsible for the formation of essential oil monoterpenes and linalyl acetate, some sesquiterpenes, diterpenes, and carotenoids and phytol. The mevalonate pathway, operating in the cytosol, gives rise to triterpenes, sterols, and most sesquiterpenes.

C5 isoprenoid biosynthesis, mevalonate pathway (module M00095, complete in this genome)
1. Acetyl-CoA <=> Acetoacetyl-CoA. 2 Acetyl-CoA <=> CoA + Acetoacetyl-CoA (R00238, EC 2.3.1.9). Catalysed by acetyl-CoA C-acetyltransferase: ACAT2 (118081961), ACAT1 (118085772).
2. Acetoacetyl-CoA + Acetyl-CoA => (S)-3-Hydroxy-3-methylglutaryl-CoA. (S)-3-Hydroxy-3-methylglutaryl-CoA + CoA <=> Acetyl-CoA + H2O + Acetoacetyl-CoA (R01978, EC 2.3.3.10). Catalysed by hydroxymethylglutaryl-CoA synthase: HMGCS1 (118077077), HMGCS2 (118078293).
3. (S)-3-Hydroxy-3-methylglutaryl-CoA => (R)-Mevalonate. (R)-Mevalonate + CoA + 2 NADP+ <=> (S)-3-Hydroxy-3-methylglutaryl-CoA + 2 NADPH + 2 H+ (R02082, EC 1.1.1.34). Catalysed by hydroxymethylglutaryl-CoA reductase (NADPH): HMGCR (118076836).
4. (R)-Mevalonate => (R)-5-Phosphomevalonate. ATP + (R)-Mevalonate <=> ADP + (R)-5-Phosphomevalonate (R02245, EC 2.7.1.36). Catalysed by mevalonate kinase: MVK (118094952).
5. (R)-5-Phosphomevalonate => (R)-5-Diphosphomevalonate. ATP + (R)-5-Phosphomevalonate <=> ADP + (R)-5-Diphosphomevalonate (R03245, EC 2.7.4.2). Catalysed by phosphomevalonate kinase: PMVK (118076393).
6. (R)-5-Diphosphomevalonate => Isopentenyl diphosphate. ATP + (R)-5-Diphosphomevalonate <=> ADP + Orthophosphate + Isopentenyl diphosphate + CO2 (R01121, EC 4.1.1.33). Catalysed by diphosphomevalonate decarboxylase: MVD (118087841).
7. Isopentenyl diphosphate <=> Dimethylallyl diphosphate (R01123, EC 5.3.3.2). Catalysed by isopentenyl-diphosphate Delta-isomerase: IDI1 (118091866).

C10-C20 isoprenoid biosynthesis, non-plant eukaryotes (module M00367, complete in this genome)
1. Dimethylallyl diphosphate + Isopentenyl diphosphate => Geranyl diphosphate. Dimethylallyl diphosphate + Isopentenyl diphosphate <=> Diphosphate + Geranyl diphosphate (R01658, EC 2.5.1.1). Catalysed by farnesyl diphosphate synthase: FDPS (118076121); geranylgeranyl diphosphate synthase, type III: GGPS1 (118081869).
2. Geranyl diphosphate + Isopentenyl diphosphate => trans,trans-Farnesyl diphosphate. Geranyl diphosphate + Isopentenyl diphosphate <=> Diphosphate + trans,trans-Farnesyl diphosphate (R02003, EC 2.5.1.10). Catalysed by farnesyl diphosphate synthase: FDPS; geranylgeranyl diphosphate synthase, type III: GGPS1.
3. trans,trans-Farnesyl diphosphate + Isopentenyl diphosphate => Geranylgeranyl diphosphate. trans,trans-Farnesyl diphosphate + Isopentenyl diphosphate <=> Diphosphate + Geranylgeranyl diphosphate (R02061, EC 2.5.1.29). Catalysed by geranylgeranyl diphosphate synthase, type III: GGPS1.

Further reactions
Isopentenyl phosphate => Isopentenyl diphosphate. ATP + Isopentenyl phosphate <=> ADP + Isopentenyl diphosphate (R10093, EC 2.7.4.26). Catalysed by isopentenyl phosphate kinase: 118089509.
trans,trans-Farnesyl diphosphate => ditrans,polycis-Polyprenyl diphosphate. trans,trans-Farnesyl diphosphate + n Isopentenyl diphosphate <=> ditrans,polycis-Polyprenyl diphosphate + n Diphosphate (R05556, EC 2.5.1.87). Catalysed by ditrans,polycis-polyprenyl diphosphate synthase: DHDDS (118086686); dehydrodolichyl diphosphate syntase complex subunit NUS1: NUS1 (118082160).
trans,trans-Farnesyl diphosphate => all-trans-Decaprenyl diphosphate. trans,trans-Farnesyl diphosphate + 7 Isopentenyl diphosphate <=> all-trans-Decaprenyl diphosphate + 7 Diphosphate (R09249, EC 2.5.1.91). Catalysed by decaprenyl-diphosphate synthase subunit 1: PDSS1 (118091896); decaprenyl-diphosphate synthase subunit 2: PDSS2 (118082210).
trans,trans-Farnesyl diphosphate => S-Farnesyl protein. trans,trans-Farnesyl diphosphate + Protein-cysteine <=> S-Farnesyl protein + Diphosphate (R09844, EC 2.5.1.58). Catalysed by protein farnesyltransferase subunit beta: FNTB (118090410); protein farnesyltransferase/geranylgeranyltransferase type-1 subunit alpha: FNTA (118075226).
S-Farnesyl protein => Protein C-terminal S-farnesyl-L-cysteine. S-Farnesyl protein + H2O <=> Protein C-terminal S-farnesyl-L-cysteine + Peptide (R09845, EC 3.4.24.84). Catalysed by STE24 endopeptidase: ZMPSTE24 (118087662); intramembrane prenyl-peptidase: RCE1 (118076588).
Protein C-terminal S-farnesyl-L-cysteine => Protein C-terminal S-farnesyl-L-cysteine methyl ester. S-Adenosyl-L-methionine + Protein C-terminal S-farnesyl-L-cysteine <=> S-Adenosyl-L-homocysteine + Protein C-terminal S-farnesyl-L-cysteine methyl ester (R04496, EC 2.1.1.100). Catalysed by protein-S-isoprenylcysteine O-methyltransferase: ICMT (118087273).
Farnesylcysteine => 2-trans,6-trans-Farnesal. Farnesylcysteine + Oxygen + H2O <=> 2-trans,6-trans-Farnesal + L-Cysteine + Hydrogen peroxide (R09562, EC 1.8.3.5, 1.8.3.6). Catalysed by prenylcysteine oxidase / farnesylcysteine lyase: PCYOX1L (118080283), PCYOX1 (118086407).

Modules complete in this genome
C10-C20 isoprenoid biosynthesis, non-plant eukaryotes (M00367)
C5 isoprenoid biosynthesis, mevalonate pathway (M00095)
